MapMan bin: Phytohormone action > ethylene > biosynthesis > substrate adaptor of regulatory CUL3-BTB ubiquitin ligase (ETO)
Species: Solanum lycopersicum
Database: MapMan bin assignment (MapMan store resource 539)
Identifier: 11.5.1.3
Parent bin: Phytohormone action > ethylene > biosynthesis

Genes assigned to this bin (3):
- EOL1 (ethylene-overproducer1-like protein)
- LOC101246576 (ethylene-overproduction protein 1)
- LOC101249120 (ethylene-overproduction protein 1-like)
